Lipopolysaccharide biosynthesis - Phragmites australis (common reed)
KEGG pathway paua00540
Organism: Phragmites australis (common reed) (Eukaryotes > Plants > Monocots > Grass family)
Derived from the reference map by orthology, which does not show that the pathway is active here.
Class: Metabolism > Glycan biosynthesis and metabolism

Lipopolysaccharide (LPS) is the major component of the outer membrane of Gram-negative bacteria consisting of three domains: a hydrophobic anchor called lipid A, a non-repeating core oligosaccharide (OS) and a repetitive glycan polymer called O-antigen or O-polysaccharide (O-PS). The enzymes for the biosynthesis of lipid A are well conserved among Gram-negative bacterial species. The core OS connecting lipid A with O-antigen is divided into inner and outer parts. Five core types, K-12 and R1-R4, are identified in Escherichia coli, with the common inner part composed of Kdo (ketodeoxyoctulosonic acid) and Hep (heptose) residues and the outer part made of various sugar residues. O-antigen is the most variable part used for serotyping of pathogenic Escherichia coli, where about 170 types are known. All three domains are involved in toxicity, pathogenicity, antimicrobial resistance and other activities.

## KDO2-lipid A biosynthesis, Raetz pathway, LpxL-LpxM type (module M00060, partly present)
Step 1: UDP-N-acetyl-alpha-D-glucosamine => UDP-3-O-(3-hydroxytetradecanoyl)-N-acetylglucosamine. (3R)-3-Hydroxytetradecanoyl-[acyl-carrier protein] + UDP-N-acetyl-alpha-D-glucosamine <=> Acyl-carrier protein + UDP-3-O-(3-hydroxytetradecanoyl)-N-acetylglucosamine (R04567, EC 2.3.1.129). Catalysed by UDP-N-acetylglucosamine acyltransferase: 133908625.
Step 2: UDP-3-O-(3-hydroxytetradecanoyl)-N-acetylglucosamine => UDP-3-O-(3-hydroxytetradecanoyl)-D-glucosamine. UDP-3-O-(3-hydroxytetradecanoyl)-N-acetylglucosamine + H2O <=> UDP-3-O-(3-hydroxytetradecanoyl)-D-glucosamine + Acetate (R04587, EC 3.5.1.108). Catalysed by UDP-3-O-[3-hydroxymyristoyl] N-acetylglucosamine deacetylase: 133916613.
Step 3: UDP-3-O-(3-hydroxytetradecanoyl)-D-glucosamine => UDP-2,3-bis(3-hydroxytetradecanoyl)glucosamine. UDP-3-O-(3-hydroxytetradecanoyl)-D-glucosamine + (3R)-3-Hydroxytetradecanoyl-[acyl-carrier protein] <=> UDP-2,3-bis(3-hydroxytetradecanoyl)glucosamine + Acyl-carrier protein (R04550, EC 2.3.1.191). Catalysed by UDP-3-O-[3-hydroxymyristoyl] glucosamine N-acyltransferase: 133897108.
Step 4: UDP-2,3-bis(3-hydroxytetradecanoyl)glucosamine => Lipid X. Reaction R04549. No gene is listed for this step.
Step 5: UDP-2,3-bis(3-hydroxytetradecanoyl)glucosamine + Lipid X => Lipid A disaccharide. UDP-2,3-bis(3-hydroxytetradecanoyl)glucosamine + Lipid X <=> UDP + Lipid A disaccharide (R04606, EC 2.4.1.182). Catalysed by lipid-A-disaccharide synthase: 133908755, 133920878.
Step 6: Lipid A disaccharide => 2,3,2'3'-Tetrakis(3-hydroxytetradecanoyl)-D-glucosaminyl-1,6-beta-D-glucosamine 1,4'-bisphosphate. ATP + Lipid A disaccharide <=> ADP + 2,3,2'3'-Tetrakis(3-hydroxytetradecanoyl)-D-glucosaminyl-1,6-beta-D-glucosamine 1,4'-bisphosphate (R04657, EC 2.7.1.130). Catalysed by tetraacyldisaccharide 4'-kinase: 133893710.
Step 7: 2,3,2'3'-Tetrakis(3-hydroxytetradecanoyl)-D-glucosaminyl-1,6-beta-D-glucosamine 1,4'-bisphosphate => 3-Deoxy-D-manno-octulosonyl-lipid IV(A). 2,3,2'3'-Tetrakis(3-hydroxytetradecanoyl)-D-glucosaminyl-1,6-beta-D-glucosamine 1,4'-bisphosphate + CMP-3-deoxy-D-manno-octulosonate <=> 3-Deoxy-D-manno-octulosonyl-lipid IV(A) + CMP (R04658, EC 2.4.99.12). Catalysed by 3-deoxy-D-manno-octulosonic-acid transferase: 133909198.
Step 8: 3-Deoxy-D-manno-octulosonyl-lipid IV(A) => KDO2-lipid IVA. 3-Deoxy-D-manno-octulosonyl-lipid IV(A) + CMP-3-deoxy-D-manno-octulosonate <=> KDO2-lipid IVA + CMP (R05074, EC 2.4.99.13). Catalysed by 3-deoxy-D-manno-octulosonic-acid transferase: 133909198.
Step 9: KDO2-lipid IVA => Lauroyl-KDO2-lipid IV(A). Reaction R05146. No gene is listed for this step.
Step 10: Lauroyl-KDO2-lipid IV(A) => KDO2-lipid A. Reaction R05075. No gene is listed for this step.

## Further reactions
3-Deoxy-D-manno-octulosonyl-lipid IV(A) + CMP-3-deoxy-D-manno-octulosonate <=> Di[3-deoxy-D-manno-octulosonyl]-lipid IV(A) + CMP (R06285, EC 2.4.99.13). Catalysed by 3-deoxy-D-manno-octulosonic-acid transferase: 133909198.
